Pathway: alpha-Linolenic acid metabolism - Maricurvus nonylphenolicus
KEGG pathway mny00592
Organism: Maricurvus nonylphenolicus (Prokaryotes > Bacteria > other Gammaproteobacteria > Maricurvus)
The steps and any description are KEGG's general ones. This genome's genes are matched to them by orthology.
Only part of this genome's gene assignments is listed here.
Class: Metabolism > Lipid metabolism

## Reactions
3-Oxo-OPC8-CoA => OPC6-CoA. OPC6-CoA + Acetyl-CoA <=> CoA + 3-Oxo-OPC8-CoA (R07891, EC 2.3.1.16). Catalysed by acetyl-CoA acyltransferase: R50073_42920.
3-Oxo-OPC6-CoA => OPC4-CoA. OPC4-CoA + Acetyl-CoA <=> CoA + 3-Oxo-OPC6-CoA (R07895, EC 2.3.1.16). Catalysed by acetyl-CoA acyltransferase: R50073_42920.
3-Oxo-OPC4-CoA => (+)-7-Isojasmonic acid CoA. (+)-7-Isojasmonic acid CoA + Acetyl-CoA <=> CoA + 3-Oxo-OPC4-CoA (R07899, EC 2.3.1.16). Catalysed by acetyl-CoA acyltransferase: R50073_42920.
